Glutathione metabolism in Albimonas donghaensis DSM 17890
Subsystem of EMBL GEMs Albimonas donghaensis DSM 17890, a genome-scale metabolic model of Albimonas donghaensis DSM 17890. It holds 3 reactions and 4 genes.
The model file names no subsystems; reactions are grouped by the subsystem or pathway that their identifiers have in BiGG, VMH, KEGG or MetaCyc, so a group may be only a fragment of its pathway.

- 2 Reduced glutathione + Hydrogen peroxide -> Oxidized glutathione + 2 H2O in the cytosol. Glutathione peridoxase (EC 1.11.1.9), encoded by WP_092680209.1.
- Reduced glutathione + H2O -> Cys-Gly + L-Glutamate in the cytosol. Glutathione hydralase (periplasmic) (EC 3.4.19, 3.4.19.13), encoded by WP_092681835.1.
- ATP + 2 H2O + 5-Oxoproline -> ADP + L-Glutamate + H+ + Phosphate in the cytosol. 5-Oxoproline amidohydrolase (ATP-hydrolysing) (ir) (EC 3.5.2.9), encoded by BLV24_RS11430 [WP_092681769_1] or BLV24_RS18770 [WP_092684711_1].

Genes: WP_092680209.1, WP_092681835.1, BLV24_RS11430, BLV24_RS18770